Pathway: FoxO signaling pathway - Ficedula albicollis (collared flycatcher)
KEGG pathway fab04068
Organism: Ficedula albicollis (collared flycatcher) (Eukaryotes > Animals > Birds > Passeriformes)
Genes are placed on KEGG's reference pathway by orthology. The organism may not use every step.
Class: Environmental Information Processing > Signal transduction

## Interactions and regulation (reference wiring, genes placed by orthology)
Key: -> activation, -| inhibition, => induced expression, =| repressed expression, --- binding, -+- dissociation, ..> indirect effect, -/- lost interaction, ... state change.
TGFB1/TGFB2/TGFB3 -> TGFBR1/TGFBR2/101808986 [TGFBR2]
TGFBR1/TGFBR2/101808986 [TGFBR2] -> SMAD3
ADP -> STK11
STK11 -> PRKAA1 group (PRKAA1, PRKAA2, PRKAB1, PRKAB2, PRKAG1, PRKAG3, PRKAG2); FOXO1 group (FOXO1, FOXO3, FOXO4, FOXO6) (phosphorylation)
PRKAA1 group -> FOXO1 group (phosphorylation)
AMP -> STK11
MAPK10/MAPK8/MAPK9 -> FOXO1 group (phosphorylation)
STK4 -> FOXO1 group (phosphorylation)
NLK -| FOXO1 group (phosphorylation)
IGF1 -> IGF1R
IGF1R -> IRS1/IRS4/IRS2
IRS1/IRS4/IRS2 -> PIK3CD group (PIK3CD, PIK3CA, PIK3CB, PIK3R2, PIK3R3, PIK3R1)
PIK3CD group -> Phosphatidylinositol-3,4,5-trisphosphate
Phosphatidylinositol-3,4,5-trisphosphate -> PDPK1
PDPK1 -> CHUK/IKBKB; AKT1/AKT3; SGK1/SGK2/SGK3 (phosphorylation)
SGK1/SGK2/SGK3 -| FOXO1 group (phosphorylation)
AKT1/AKT3 -> CHUK/IKBKB (phosphorylation)
AKT1/AKT3 -| FOXO1 group (phosphorylation)
CHUK/IKBKB -| FOXO1 group (phosphorylation)
CHUK/IKBKB -| PTEN
PTEN -| Phosphatidylinositol-3,4,5-trisphosphate (dephosphorylation)
INS -> INSR
INSR -> IRS1/IRS4/IRS2
SETD7 -| FOXO1 group (methylation)
L-Glutamate -> GRM1
GRM1 --- HOMER1/HOMER2/HOMER3
HOMER1/HOMER2/HOMER3 -> PIK3CD group (indirect effect)
IL6 -> STAT3 (indirect effect)
STAT3 -> FOXO1 group
IL10 -> STAT3 (indirect effect)
CSNK1E -> FOXO1 group (phosphorylation)
MAPK12 group (MAPK12, MAPK11, MAPK13, MAPK14) -> FOXO1 group (phosphorylation)
USP7 -| FOXO1 group
FOXO1 group => CCNB2/CCNB3/101806043 [CCNB3]; CCND1/CCND2; CCNG2; 101815251 [CDKN2B]/101815443 [CDKN2B]; CDKN1A; CDKN1B; RBL2; PLK1 group (PLK1, PLK2, PLK3, PLK4); GADD45G; FASLG; BCL2L11; TNFSF10; BCL6; BNIP3/101806431 [BNIP3]; GABARAPL1/GABARAPL2; CAT; SOD2; ATM; PCK1; G6PC1/G6PC3/G6PC2; IL7R; KLF2/101813362 [KLF2]; S1PR1/S1PR4; RAG1/RAG2; FBXO32/FBXO25
EGF -> EGFR
EGFR -> GRB2
GRB2 -> SOS1/SOS2
SOS1/SOS2 -> HRAS/KRAS/NRAS
HRAS/KRAS/NRAS -> BRAF/RAF1
BRAF/RAF1 -> MAP2K1/MAP2K2 (phosphorylation)
MAP2K1/MAP2K2 -> MAPK1 (phosphorylation)
MAPK1 -| FOXO1 group (phosphorylation)

## Genes
TGFB1 (101818496): transforming growth factor beta-1 [K13375]
TGFB2 (101814341): transforming growth factor beta 2 [K13376]
TGFB3 (101809258): transforming growth factor beta 3 [K13377]
TGFBR1 (101809241): transforming growth factor beta receptor 1 [K04674; EC 2.7.11.30]
101808986: TGF-beta receptor type-2-like [K04388; EC 2.7.11.30]
TGFBR2 (101811048): transforming growth factor beta receptor 2 [K04388; EC 2.7.11.30]
SMAD3 (101806307): SMAD family member 3 [K23605]
STK11 (101809216): serine/threonine kinase 11 [K07298; EC 2.7.11.1]
PRKAA1 (101809698): protein kinase AMP-activated catalytic subunit alpha 1 [K07198; EC 2.7.11.31]
PRKAA2 (101811154): protein kinase AMP-activated catalytic subunit alpha 2 [K07198; EC 2.7.11.31]
PRKAB1 (101807095): protein kinase AMP-activated non-catalytic subunit beta 1 [K07199]
PRKAB2 (101807509): protein kinase AMP-activated non-catalytic subunit beta 2 [K07199]
PRKAG1 (101811942): protein kinase AMP-activated non-catalytic subunit gamma 1 [K07200]
PRKAG3 (101819371): protein kinase AMP-activated non-catalytic subunit gamma 3 [K07200]
PRKAG2 (101821783): protein kinase AMP-activated non-catalytic subunit gamma 2 [K07200]
NLK (101817298): nemo like kinase [K04468; EC 2.7.11.24]
SKP2 (101810388): S-phase kinase associated protein 2 [K03875]
MDM2 (101813089): MDM2 proto-oncogene [K06643; EC 2.3.2.27]
SETD7 (101807375): SET domain containing lysine methyltransferase 7 [K11431; EC 2.1.1.364]
CREBBP (101809867): CREB binding protein [K04498; EC 2.3.1.48]
EP300 (101810784): E1A binding protein p300 [K04498; EC 2.3.1.48]
SIRT1 (101810475): sirtuin 1 [K11411; EC 2.3.1.286]
USP7 (101807896): ubiquitin specific peptidase 7 [K11838; EC 3.4.19.12]
MAPK10 (101809052): mitogen-activated protein kinase 10 [K04440; EC 2.7.11.24]
MAPK8 (101817339): mitogen-activated protein kinase 8 [K04440; EC 2.7.11.24]
MAPK9 (101819306): mitogen-activated protein kinase 9 [K04440; EC 2.7.11.24]
STK4 (101805689): serine/threonine kinase 4 [K04411]
IGF1 (101808710): insulin like growth factor 1 [K05459]
IGF1R (101819893): insulin like growth factor 1 receptor [K05087; EC 2.7.10.1]
INS (101812165): insulin [K04526]
INSR (101813861): insulin receptor [K04527; EC 2.7.10.1]
IRS1 (101810426): insulin receptor substrate 1 [K16172]
IRS4 (101807499): insulin receptor substrate 4 [K07187]
IRS2 (101814066): insulin receptor substrate 2 [K07187]
PIK3CD (101811931): phosphatidylinositol-4,5-bisphosphate 3-kinase catalytic subunit delta [K00922; EC 2.7.1.153]
PIK3CA (101814811): phosphatidylinositol-4,5-bisphosphate 3-kinase catalytic subunit alpha [K00922; EC 2.7.1.153]
PIK3CB (101821801): phosphatidylinositol-4,5-bisphosphate 3-kinase catalytic subunit beta [K00922; EC 2.7.1.153]
PIK3R2 (101811808): phosphoinositide-3-kinase regulatory subunit 2 [K02649]
PIK3R3 (101812251): phosphoinositide-3-kinase regulatory subunit 3 [K02649]
PIK3R1 (101820843): phosphoinositide-3-kinase regulatory subunit 1 [K02649]
PDPK1 (101813442): 3-phosphoinositide dependent protein kinase 1 [K06276; EC 2.7.11.1]
CHUK (101812706): conserved helix-loop-helix ubiquitous kinase [K04467; EC 2.7.11.10]
IKBKB (101809821): inhibitor of nuclear factor kappa B kinase subunit beta [K07209; EC 2.7.11.10]
PTEN (101815785): phosphatase and tensin homolog [K01110; EC 3.1.3.16, 3.1.3.48, 3.1.3.67]
AKT1 (101814876): AKT serine/threonine kinase 1 [K04456; EC 2.7.11.1]
AKT3 (101819472): AKT serine/threonine kinase 3 [K04456; EC 2.7.11.1]
SGK1 (101810101): serine/threonine-protein kinase Sgk1 [K13302; EC 2.7.11.1]
SGK2 (101813648): SGK2, serine/threonine kinase 2 [K13303; EC 2.7.11.1]
SGK3 (101821448): serine/threonine-protein kinase Sgk3 [K13304; EC 2.7.11.1]
FOXO1 (101809090): forkhead box O1 [K07201]
FOXO3 (101810105): forkhead box O3 [K09408]
FOXO4 (101808791): forkhead box O4 [K12358]
FOXO6 (101812063): forkhead box O6 [K17847]
GRM1 (101807135): glutamate metabotropic receptor 1 [K04603]
HOMER1 (101806140): homer scaffolding protein 1 [K15010]
HOMER2 (101807893): homer scaffolding protein 2 [K15010]
HOMER3 (101809364): homer scaffolding protein 3 [K15010]
CSNK1E (101817781): casein kinase I [K08960; EC 2.7.11.1]
IL6 (101806545): interleukin 6 [K05405]
IL10 (101814435): interleukin 10 [K05443]
STAT3 (101809631): signal transducer and activator of transcription 3 [K04692]
EGF (101819290): epidermal growth factor [K04357]
EGFR (101818290): epidermal growth factor receptor [K04361; EC 2.7.10.1]
GRB2 (101812321): growth factor receptor bound protein 2 [K04364]
SOS1 (101809111): SOS Ras/Rac guanine nucleotide exchange factor 1 [K03099]
SOS2 (101818186): SOS Ras/Rho guanine nucleotide exchange factor 2 [K03099]
HRAS (101811520): HRas proto-oncogene, GTPase [K02833]
KRAS (101809651): KRAS proto-oncogene, GTPase [K07827]
NRAS (101813585): neuroblastoma RAS viral oncogene homolog [K07828]
BRAF (101806469): B-Raf proto-oncogene, serine/threonine kinase [K04365; EC 2.7.11.1]
RAF1 (101816261): Raf-1 proto-oncogene, serine/threonine kinase [K04366; EC 2.7.11.1]
MAP2K1 (101816905): mitogen-activated protein kinase kinase 1 [K04368; EC 2.7.12.2]
MAP2K2 (101820507): mitogen-activated protein kinase kinase 2 [K04369; EC 2.7.12.2]
MAPK1 (101815088): mitogen-activated protein kinase 1 [K04371; EC 2.7.11.24]
MAPK12 (101807358): mitogen-activated protein kinase 12 [K04441; EC 2.7.11.24]
MAPK11 (101814783): mitogen-activated protein kinase 11 [K04441; EC 2.7.11.24]
MAPK13 (101817434): mitogen-activated protein kinase 13 [K04441; EC 2.7.11.24]
MAPK14 (101819980): mitogen-activated protein kinase 14 [K04441; EC 2.7.11.24]
FOXG1 (101809466): forkhead box G1 [K09385]
CCNB2 (101815219): cyclin B2 [K21770]
101806043: G2/mitotic-specific cyclin-B3-like [K21771]
CCNB3 (101815007): cyclin B3 [K21771]
CCND1 (101807319): cyclin D1 [K04503]
CCND2 (101818224): cyclin D2 [K10151]
CCNG2 (101815914): cyclin G2 [K10146]
101815251: cyclin-dependent kinase inhibitor 2A-like [K04685]
101815443: cyclin-dependent kinase 4 inhibitor B-like [K04685]
CDKN1A (101811025): cyclin dependent kinase inhibitor 1A [K06625]
CDKN1B (101811953): cyclin dependent kinase inhibitor 1B [K06624]
RBL2 (101806783): RB transcriptional corepressor like 2 [K16332]
PLK1 (101821878): polo like kinase 1 [K06631; EC 2.7.11.21]
PLK2 (101808952): polo like kinase 2 [K08861; EC 2.7.11.21]
PLK3 (101813168): polo like kinase 3 [K08862; EC 2.7.11.21]
PLK4 (101806039): polo like kinase 4 [K08863; EC 2.7.11.21]
GADD45G (101821221): growth arrest and DNA damage inducible gamma [K04402]
FASLG (101820749): Fas ligand [K04389]
BCL2L11 (101819287): BCL2 like 11 [K16341]
TNFSF10 (101806118): tumor necrosis factor superfamily member 10 [K04721]
BCL6 (101805742): B-cell CLL/lymphoma 6 [K15618]
101806431: BCL2/adenovirus E1B 19 kDa protein-interacting protein 3-like [K15464]
BNIP3 (101809736): BCL2 interacting protein 3 [K15464]
GABARAPL1 (101806792): GABA type A receptor associated protein like 1 [K08341]
GABARAPL2 (101814814): GABA type A receptor associated protein like 2 [K08341]
CAT (101813162): catalase [K03781; EC 1.11.1.6]
SOD2 (101814531): superoxide dismutase 2 [K04564; EC 1.15.1.1]
ATM (101810210): ATM serine/threonine kinase [K04728; EC 2.7.11.1]
PCK1 (101812323): phosphoenolpyruvate carboxykinase 1 [K01596; EC 4.1.1.32]
G6PC1 (101813511): glucose-6-phosphatase catalytic subunit [K01084; EC 3.1.3.9]
G6PC3 (101814845): glucose-6-phosphatase 3 [K01084; EC 3.1.3.9]
G6PC2 (101820224): glucose-6-phosphatase catalytic subunit 2 [K01084; EC 3.1.3.9]
IL7R (101816330): interleukin 7 receptor [K05072]
KLF2 (101808694): Kruppel like factor 2 [K17845]
101813362: Krueppel-like factor 2 [K17845]
S1PR1 (101821933): sphingosine-1-phosphate receptor 1 [K04288]
S1PR4 (101814439): sphingosine-1-phosphate receptor 4 [K04293]
RAG1 (101817279): recombination activating 1 [K10628; EC 2.3.2.27]
RAG2 (101817082): recombination activating 2 [K10988]
FBXO32 (101820210): F-box protein 32 [K10305]
FBXO25 (101822114): F-box protein 25 [K10305]
